Organism: Rattus norvegicus (translated from human by orthology)
Evidence: text mining, prediction, high-throughput screens or automatic expansion of pathway diagrams; not curated as such by hand

Text-mined or predicted regulation:
- A0A8I5ZMQ8 induces transcription of [this gene product] [ExTRI, PAZAR, DoRothEA confidence D; PMID 16426632]
- Transcription factors without a cited paper, each regulates transcription of [this gene product]: A0A8I6GBK7, Zfp1007l1, Zfp273l-ps1 [ReMap, DoRothEA confidence D]; E2f4, Egr1, Esr1, Fos, Gata2, Gata3, Hnf4a, Mitf, Tfap2c [PAZAR, DoRothEA confidence D]

Target: Arsi
Identifier: Q32KJ8
Protein name: Arylsulfatase I